Organism: Tritonibacter aquimaris. Proteins placed by automatic annotation (unreviewed entries).

Member: thymidylate synthase (EC 2.1.1.45). Genes: thyA (GG681_09525, A0A844AY52)
  dUMP + (6R)-5,10-methylene-5,6,7,8-tetrahydrofolate = 7,8-dihydrofolate + dTMP [RHEA:12104]

Pathway: dTTP biosynthesis (pyrimidine metabolism) in Tritonibacter aquimaris.
